# Protein homeostasis > ubiquitin-proteasome system > membrane-associated protein degradation > ER-associated protein degradation (ERAD) > delivery to proteasome > ubiquitin shuttling factor (DDI1)

Organism: Punica granatum
Source: MapMan bin assignment (PLAZA 5.0)

Genes assigned to this bin (1):
- PGR031G2516

Identifier: 19.2.4.2.4.2
Parent bin: Protein homeostasis > ubiquitin-proteasome system > membrane-associated protein degradation > ER-associated protein degradation (ERAD) > delivery to proteasome
